One subsystem of Gut microbiome atlas model msp_1870, a genome-scale metabolic model of unclassified Odoribacteraceae (metagenomic species pangenome msp_1870): 6 reactions.
The model file names no subsystems; reactions are grouped by the subsystem or pathway that their identifiers have in BiGG, VMH, KEGG or MetaCyc, so a group may be only a fragment of its pathway.

- NADH + H+ + 4-Oxobutanoate => NAD + 4-Hydroxybutanoate in the cytosol. 4-Hydroxybutanoate:NAD+ oxidoreductase (EC 1.1.1.61), no gene assigned.
- Acetyl-CoA + 4-Hydroxybutanoate <=> Acetate + 4-Hydroxybutyryl-CoA in the cytosol. acetyl-CoA: 4-hydroxybutanoate CoA transferase (EC 2.8.3.-), no gene assigned.
- Acetate + Butyryl-CoA => Acetyl-CoA + Butyrate in the cytosol. Butanoyl-CoA:acetate CoA-transferase (EC 2.8.3.8), no gene assigned.
- 4-Hydroxybutyryl-CoA <=> H2O + 3-Butenoyl-CoA in the cytosol. 4-hydroxybutyryl-CoA dehydratase (EC 4.2.1.120), no gene assigned.
- 3-Butenoyl-CoA <=> Crotonyl-CoA in the cytosol. Vinylacetyl-CoA delta3-delta2-isomerase (EC 5.3.3.3), no gene assigned.
- ADP + Butanoylphosphate => ATP + H+ + Butyrate in the cytosol. ATP:butyrate 1-phosphotransferase (EC 2.7.2.7), no gene assigned.

Subsystem: Butanoate metabolism